Pathway: Pantothenate and CoA biosynthesis - Gluconobacter thailandicus
KEGG pathway gti00770
Organism: Gluconobacter thailandicus (Prokaryotes > Bacteria > Alphaproteobacteria > Gluconobacter)
Projected from a reference pathway through KEGG orthologs, so not all of it need apply to this organism.
Class: Metabolism > Metabolism of cofactors and vitamins

## Coenzyme A biosynthesis, pantothenate => CoA (module M00120, complete in this genome)
1) Pantothenate => D-4'-Phosphopantothenate. ATP + Pantothenate <=> ADP + D-4'-Phosphopantothenate (R03018, EC 2.7.1.33). Catalysed by type III pantothenate kinase: FXF46_15365.
2) D-4'-Phosphopantothenate => (R)-4'-Phosphopantothenoyl-L-cysteine. CTP + D-4'-Phosphopantothenate + L-Cysteine <=> CMP + Diphosphate + (R)-4'-Phosphopantothenoyl-L-cysteine (R04231, EC 6.3.2.5). Catalysed by phosphopantothenoylcysteine decarboxylase / phosphopantothenate---cysteine ligase: coaBC (FXF46_14905).
3) (R)-4'-Phosphopantothenoyl-L-cysteine => Pantetheine 4'-phosphate. (R)-4'-Phosphopantothenoyl-L-cysteine <=> Pantetheine 4'-phosphate + CO2 (R03269, EC 4.1.1.36). Catalysed by phosphopantothenoylcysteine decarboxylase / phosphopantothenate---cysteine ligase: coaBC.
4) Pantetheine 4'-phosphate <=> Dephospho-CoA. ATP + Pantetheine 4'-phosphate <=> Diphosphate + Dephospho-CoA (R03035, EC 2.7.7.3). Catalysed by pantetheine-phosphate adenylyltransferase: coaD (FXF46_04845).
5) Dephospho-CoA => CoA. ATP + Dephospho-CoA <=> ADP + CoA (R00130, EC 2.7.1.24). Catalysed by dephospho-CoA kinase: FXF46_10350.

## Pyrimidine degradation, uracil => beta-alanine, thymine => 3-aminoisobutanoate (module M00046, complete in this genome)
1) Uracil <=> 5,6-Dihydrouracil. 5,6-Dihydrouracil + NAD+ <=> Uracil + NADH + H+ (R00977, EC 1.3.1.1). Catalysed by dihydropyrimidine dehydrogenase (NAD+) subunit PreT: FXF46_03300; dihydropyrimidine dehydrogenase (NAD+) subunit PreA: preA (FXF46_03295).
2) 5,6-Dihydrouracil => 3-Ureidopropionate. 5,6-Dihydrouracil + H2O <=> 3-Ureidopropionate (R02269, EC 3.5.2.2). Catalysed by dihydropyrimidinase: hydA (FXF46_02730), hydA (FXF46_03275).
3) 3-Ureidopropionate => beta-Alanine. 3-Ureidopropionate + H2O <=> beta-Alanine + CO2 + Ammonia (R00905, EC 3.5.1.6). Catalysed by beta-ureidopropionase / N-carbamoyl-L-amino-acid hydrolase: FXF46_03290.
4) New starting compound: Thymine => (R)-5,6-Dihydrothymine. (R)-5,6-Dihydrothymine + NAD+ <=> Thymine + NADH + H+ (R11026, EC 1.3.1.1). Catalysed by dihydropyrimidine dehydrogenase (NAD+) subunit PreT: FXF46_03300; dihydropyrimidine dehydrogenase (NAD+) subunit PreA: preA.
5) (R)-5,6-Dihydrothymine => (R)-3-Ureidoisobutyrate. (R)-5,6-Dihydrothymine + H2O <=> (R)-3-Ureidoisobutyrate (R03055, EC 3.5.2.2). Catalysed by dihydropyrimidinase: hydA.
6) (R)-3-Ureidoisobutyrate => (R)-3-Amino-2-methylpropanoate. (R)-3-Ureidoisobutyrate + H2O <=> (R)-3-Amino-2-methylpropanoate + CO2 + Ammonia (R04666, EC 3.5.1.6). Catalysed by beta-ureidopropionase / N-carbamoyl-L-amino-acid hydrolase: FXF46_03290.

## Further reactions
L-Valine <=> 3-Methyl-2-oxobutanoic acid. L-Valine + 2-Oxoglutarate <=> 3-Methyl-2-oxobutanoic acid + L-Glutamate (R01214, EC 2.6.1.42). Catalysed by branched-chain amino acid aminotransferase: FXF46_01915.
3-Aminopropanal => beta-Alanine. 3-Aminopropanal + NAD+ + H2O <=> beta-Alanine + NADH + H+ (R00904, EC 1.2.1.3). Catalysed by aldehyde dehydrogenase (NAD+): FXF46_02350.
Pantetheine 4'-phosphate <=> Dephospho-CoA. Dephospho-CoA + H2O <=> Pantetheine 4'-phosphate + AMP (R03036, EC 3.6.1.9). Catalysed by nucleoside triphosphate diphosphatase: mazG (FXF46_02910).
CoA + Apo-[acyl-carrier protein] => Acyl-carrier protein + Adenosine 3',5'-bisphosphate. CoA + Apo-[acyl-carrier protein] <=> Adenosine 3',5'-bisphosphate + Acyl-carrier protein (R01625, EC 2.7.8.7). Catalysed by holo-[acyl-carrier protein] synthase: FXF46_09205.
Pyruvate => (S)-2-Acetolactate. (S)-2-Acetolactate + CO2 <=> 2 Pyruvate (R00226, EC 2.2.1.6). Catalysed by acetolactate synthase I/II/III large subunit: ilvB (FXF46_05875); acetolactate synthase I/III small subunit: ilvN (FXF46_05880).
(S)-2-Acetolactate => (R)-2,3-Dihydroxy-3-methylbutanoate. (R)-2,3-Dihydroxy-3-methylbutanoate + NADP+ <=> (S)-2-Acetolactate + NADPH + H+ (R04439, EC 1.1.1.86). Catalysed by ketol-acid reductoisomerase: ilvC (FXF46_05885).
(R)-2,3-Dihydroxy-3-methylbutanoate => 3-Methyl-2-oxobutanoic acid. (R)-2,3-Dihydroxy-3-methylbutanoate <=> 3-Methyl-2-oxobutanoic acid + H2O (R04441, EC 4.2.1.9). Catalysed by dihydroxy-acid dehydratase: ilvD (FXF46_14875).
Pantetheine => Pantetheine 4'-phosphate. ATP + Pantetheine <=> ADP + Pantetheine 4'-phosphate (R02971, EC 2.7.1.33). Catalysed by type III pantothenate kinase: FXF46_15365.
N-((R)-Pantothenoyl)-L-cysteine => (R)-4'-Phosphopantothenoyl-L-cysteine. ATP + N-((R)-Pantothenoyl)-L-cysteine <=> ADP + (R)-4'-Phosphopantothenoyl-L-cysteine (R04391, EC 2.7.1.33). Catalysed by type III pantothenate kinase: FXF46_15365.

## Modules complete in this genome
Valine/isoleucine biosynthesis, pyruvate => valine / 2-oxobutanoate => isoleucine (M00019)
Pyrimidine degradation, uracil => beta-alanine, thymine => 3-aminoisobutanoate (M00046)
Coenzyme A biosynthesis, pantothenate => CoA (M00120)
